# Proteoglycans in cancer - Eptesicus fuscus (big brown bat)
KEGG pathway efus05205
Organism: Eptesicus fuscus (big brown bat) (Eukaryotes > Animals > Mammals > Chiroptera)
Genes are placed on KEGG's reference pathway by orthology. The organism may not use every step.
Class: Human Diseases > Cancer: overview

Many proteoglycans (PGs) in the tumor microenvironment have been shown to be key macromolecules that contribute to biology of various types of cancer including proliferation, adhesion, angiogenesis and metastasis, affecting tumor progress. The four main types of proteoglycans include hyaluronan (HA), which does not occur as a PG but in free form, heparan sulfate proteoglycans (HSPGs), chondroitin sulfate proteoglycans (CSPGs), dematan sulfate proteoglycans (DSPG) and keratan sulfate proteoglycans (KSPGs). Among these proteoglycans such as HA, acting with CD44, promotes tumor cell growth and migration, whereas other proteoglycans such as syndecans (-1~-4), glypican (-1, -3) and perlecan may interact with growth factors, cytokines, morphogens and enzymes through HS chains, also leading to tumor growth and invasion. In contrast, some of the small leucine-rich proteolgycans, such as decorin and lumican, can function as tumor repressors, and modulate the signaling pathways by the interaction of their core proteins and multiple receptors.

## Interactions and regulation (reference wiring, genes placed by orthology)
- HPSE/HPSE2 changes state to SDC1.
- SDC1 indirectly activates MAPK1/MAPK3 by phosphorylation.
- MAPK1/MAPK3 indirectly induces expression of MMP9, PLAU and PLAUR.
- MMP9 inhibits SDC1.
- ERBB2 activates GRB2.
- ERBB2 binds CD44.
- CD44 activates VAV3/VAV2/VAV1.
- CD44 binds Hyaluronic acid.
- VAV3/VAV2/VAV1 activates RAC1.
- GRB2 indirectly activates HRAS group (HRAS, KRAS, NRAS, RRAS, RRAS2, MRAS, 103303300 [RRAS2]).
- HRAS group activates BRAF/RAF1/ARAF.
- BRAF/RAF1/ARAF activates MAP2K1/MAP2K2 by phosphorylation.
- MAP2K1/MAP2K2 activates MAPK1/MAPK3 by phosphorylation.
- SRC activates HCLS1/CTTN by phosphorylation.
- COL1A2/COL1A1 activates ITGA2/ITGB1.
- VTN activates ITGAV/ITGB3.
- VTN binds Heparan sulfate.
- Heparan sulfate binds ITGA2/ITGB1.
- SDC1 activates ITGAV/ITGB3.
- CD44 binds CDC42/103286714 [CDC42]/103289160 [CDC42] and IQGAP1.
- IQGAP1 activates MAPK1/MAPK3.
- MAPK1/MAPK3 phosphorylates ELK1 and ESR1.
- ESR1 induces expression of CCND1.
- ELK1 induces expression of CCND1.
- CDC42/103286714 [CDC42]/103289160 [CDC42] activates PAK1.
- PAK1 binds FLNA and TIAM1.
- TIAM1 activates RAC1.
- RAC1 acts indirectly on PAK1.
- The complex of CDC42/103286714 [CDC42]/103289160 [CDC42] + IQGAP1 binds ACTG1/ACTB.
- FN1 binds Heparan sulfate.
- FN1 activates ITGAV/ITGB5.
- Binding domain for HGF in heparin/heparan sulfate binds HGF.
- HGF activates MET.
- MET activates GAB1 and GRB2.
- BRAF/RAF1/ARAF indirectly activates MAPK1/MAPK3 by phosphorylation.
- GAB1 activates PIK3CA group (PIK3CA, PIK3CD, PIK3CB, PIK3R3, PIK3R2, PIK3R1).
- PIK3CA group indirectly activates AKT2/AKT3/AKT1 by phosphorylation.
- CD44 activates TIAM1, ARHGEF1 and ARHGEF12.
- ARHGEF12 activates RHOA/103295254 [RHOA].
- RHOA/103295254 [RHOA] activates PLCE1.
- PLCE1 acts indirectly on ITPR1/ITPR2/ITPR3.
- ITPR1/ITPR2/ITPR3 indirectly activates CAMK2G group (CAMK2G, CAMK2A, CAMK2D, CAMK2B).
- CAMK2G group phosphorylates FLNA.
- ARHGEF1 binds RHOA/103295254 [RHOA].
- RHOA/103295254 [RHOA] binds ROCK1/ROCK2.
- ROCK1/ROCK2 acts indirectly on ANK1/ANK2/ANK3.
- ROCK1/ROCK2 activates GAB1, SLC9A1 and PPP1CC group (PPP1CC, PPP1CA, PPP1CB, PPP1R12A, PPP1R12B, PPP1R12C, 103297381 [PPP1C]) by phosphorylation.
- ANK1/ANK2/ANK3 binds TIAM1.
- FN1 activates ITGA5/ITGB1 and SDC2.
- SDC2 activates EZR, RDX and MSN.
- EZR activates ACTG1/ACTB.
- MSN activates ACTG1/ACTB.
- RDX activates ACTG1/ACTB.
- SDC1 activates WNT1.
- WNT1 activates FZD2 group (FZD2, FZD3, FZD4, FZD5, FZD8, FZD6, FZD7, FZD1, FZD9, FZD10).
- FZD2 group indirectly activates CTNNB1.
- CD44 binds ANK1/ANK2/ANK3.
- ANK1/ANK2/ANK3 activates ITPR1/ITPR2/ITPR3.
- CD44 binds NANOG/103288660 [NANOG] and TWIST2/TWIST1.
- NANOG/103288660 [NANOG] binds the complex of DDX5 + DROSHA and STAT3.
- FN1 binds Binding domain for FGF2 in heparin/heparan sulfate.
- FN1 activates SDC4.
- Binding domain for FGF2 in heparin/heparan sulfate binds FGF2.
- FGF2 activates FGFR1.
- FGFR1 activates FRS2 and PLCG1/PLCG2.
- PLCG1/PLCG2 indirectly activates PRKCA/PRKCB/PRKCG.
- FRS2 indirectly activates the complex of GRB2 + PTPN11.
- The complex of GRB2 + PTPN11 activates SOS2/SOS1.
- SOS2/SOS1 activates HRAS group.
- HRAS group indirectly activates MAPK1/MAPK3 by phosphorylation.
- ITGA5/ITGB1 activates SRC.
- SRC activates PTK2.
- SDC4 activates PRKCA, NUDT16L1, PXN and PTK2.
- The complex of EGFR + CAV1/CAV2/CAV3 acts indirectly on CD63/129152071 [CD63].
- Binding domain for FGF2 in heparin/heparan sulfate binds HBEGF.
- FGFR1 indirectly activates MAPK1/MAPK3 by phosphorylation.
- HBEGF activates EGFR.
- EGFR indirectly activates MAPK1/MAPK3 by phosphorylation.
- GPC1 activates HBEGF and FGF2.
- DCN binds IGF1, EGFR, the complex of TLR2 + TLR4, ERBB2/ERBB3/ERBB4 and MET.
- DCN inhibits TGFB1.
- IGF1 binds IGF1R.
- IGF1R activates PIK3CA group by phosphorylation.
- PIK3CA group indirectly activates PDPK1.
- AKT2/AKT3/AKT1 indirectly activates MTOR.
- MTOR activates RPS6KB2/RPS6KB1 by phosphorylation.
- RPS6KB2/RPS6KB1 activates the complex of EIF4B + RPS6/129150159 [RP-S6e].
- PDPK1 indirectly activates RPS6KB2/RPS6KB1.
- EGFR indirectly activates CASP3 and MAPK1/MAPK3.
- MAPK1/MAPK3 indirectly induces expression of CDKN1A.
- ERBB2/ERBB3/ERBB4 indirectly inhibits CTNNB1, MYC and HIF1A.
- MYC induces expression of TFAP4.
- TFAP4 inhibits CDKN1A.
- CTNNB1 induces expression of VEGFA.
- HIF1A induces expression of VEGFA.
- The complex of TLR2 + TLR4 indirectly induces expression of PDCD4, TNF and IL12B.
- MET binds CBL.
- CBL indirectly inhibits MYC, CTNNB1 and HIF1A.
- CBL indirectly induces expression of TIMP3 and THBS1.
- THBS1 inhibits MMP2 and MMP9.
- MMP2 inhibits VEGFA.
- VEGFA inhibits KDR.
- MMP9 inhibits VEGFA.
- TIMP3 inhibits MMP2 and MMP9.
- Heparan sulfate binds WNT1 group (WNT1, WNT2B, WNT2, WNT3, WNT3A, WNT4, WNT5A, WNT5B, WNT6, WNT7B, WNT7A, WNT8B, WNT8A, WNT9B, WNT9A, WNT10B, WNT10A, WNT11, WNT16).
- WNT1 group activates FZD2 group.
- GPC3 activates IGF2 and WNT1 group.
- IGF2 activates IGF1R.
- IGF1R indirectly activates MAPK1/MAPK3 by phosphorylation.
- SHH/IHH binds Heparan sulfate.
- SHH/IHH activates GPC3.
- SHH/IHH dissociates from PTCH1.
- PTCH1 binds SMO.
- LUM activates FASLG.
- LUM inhibits MDM2 and TGFB2.
- FASLG activates FAS.
- MDM2 inhibits TP53.
- HSPG2 activates ITGA2/ITGB1 and VEGFA.
- HSPG2 changes state to HSPG2.
- ITGA2/ITGB1 activates PTPN6 and PRKACB/PRKACA.
- PTPN6 inhibits KDR by dephosphorylation.
- PRKACB/PRKACA activates PTK2 by phosphorylation.
- PTK2 activates MAPK14 group (MAPK14, MAPK13, MAPK12, MAPK11).
- MAPK14 group activates HSPB2 by phosphorylation.
- VEGFA activates KDR.
- Heparan sulfate binds VEGFA.

## Genes
- WNT2B (103291188): protein Wnt-2b [K00182]
- WNT2 (103295931): protein Wnt-2 [K00182]
- WNT3 (103293168): proto-oncogene Wnt-3 [K00312]
- WNT3A (103295011): protein Wnt-3a [K00312]
- WNT4 (103291970): protein Wnt-4 [K00408]
- WNT5A (103290414): protein Wnt-5a [K00444]
- WNT5B (103296720): protein Wnt-5b [K00444]
- WNT6 (103289308): protein Wnt-6 [K00445]
- WNT7B (103298641): protein Wnt-7b isoform X1 [K00572]
- WNT7A (103301570): protein Wnt-7a [K00572]
- WNT8B (103288478): protein Wnt-8b [K00714]
- WNT8A (103289956): protein Wnt-8a isoform X2 [K00714]
- PIK3CA (103286747): phosphatidylinositol 4,5-bisphosphate 3-kinase catalytic subunit alpha isoform [K00922; EC 2.7.1.153]
- PIK3CD (103295411): phosphatidylinositol 4,5-bisphosphate 3-kinase catalytic subunit delta isoform isoform X1 [K00922; EC 2.7.1.153]
- PIK3CB (103296140): phosphatidylinositol 4,5-bisphosphate 3-kinase catalytic subunit beta isoform isoform X1 [K00922; EC 2.7.1.153]
- WNT9B (103293257): protein Wnt-9b [K01064]
- WNT9A (103295108): protein Wnt-9a isoform X1 [K01064]
- PLCG1 (103303954): 1-phosphatidylinositol 4,5-bisphosphate phosphodiesterase gamma-1 [K01116; EC 3.1.4.11]
- PLAU (103289457): urokinase-type plasminogen activator [K01348; EC 3.4.21.73]
- WNT10B (103285256): protein Wnt-10b [K01357]
- WNT10A (103289307): protein Wnt-10a [K01357]
- CTSL (103286627): procathepsin L [K01365; EC 3.4.22.15]
- 103287330: LOW QUALITY PROTEIN: procathepsin L-like [K01365; EC 3.4.22.15]
- 103297882: procathepsin L [K01365; EC 3.4.22.15]
- 103304265: procathepsin L [K01365; EC 3.4.22.15]
- 114228115: procathepsin L-like [K01365; EC 3.4.22.15]
- 129147073: LOW QUALITY PROTEIN: procathepsin L-like [K01365; EC 3.4.22.15]
- 129151930: procathepsin L-like [K01365; EC 3.4.22.15]
- WNT11 (103293610): protein Wnt-11 isoform X1 [K01384]
- MMP2 (103295886): 72 kDa type IV collagenase [K01398; EC 3.4.24.24]
- MMP9 (103301946): matrix metalloproteinase-9 [K01403; EC 3.4.24.35]
- WNT16 (103300689): protein Wnt-16 [K01558]
- CTNNB1 (103297942): catenin beta-1 [K02105]
- CASP3 (103295435): caspase-3 isoform X1 [K02187; EC 3.4.22.56]
- FZD2 (103293027): frizzled-2 [K02235]
- FZD3 (103294343): frizzled-3 isoform X1 [K02329]
- FZD4 (103296999): frizzled-4 [K02354]
- FZD5 (103289361): frizzled-5 [K02375]
- FZD8 (103299459): frizzled-8 [K02375]
- FZD6 (103292297): frizzled-6 isoform X1 [K02376]
- FZD7 (103290536): frizzled-7 [K02432]
- FZD1 (103292968): frizzled-1 [K02432]
- PIK3R3 (103294784): phosphatidylinositol 3-kinase regulatory subunit gamma [K02649]
- PIK3R2 (103299551): phosphatidylinositol 3-kinase regulatory subunit beta [K02649]
- PIK3R1 (103305161): phosphatidylinositol 3-kinase regulatory subunit alpha isoform X1 [K02649]
- PRKCA (103293119): protein kinase C alpha type isoform X1 [K02677; EC 2.7.11.13]
- HRAS (103302548): GTPase HRas isoform X1 [K02833]
- FZD9 (103286035): frizzled-9 [K02842]
- FZD10 (103300402): frizzled-10 [K02842]
- RPS6 (103289188): 40S ribosomal protein S6 isoform X1 [K02991]
- 129150159: small subunit ribosomal protein S6e [K02991]
- SOS2 (103283761): son of sevenless homolog 2 isoform X1 [K03099]
- SOS1 (103305666): son of sevenless homolog 1 [K03099]
- TNF (103300478): tumor necrosis factor isoform X1 [K03156]
- WNT1 (103285257): proto-oncogene Wnt-1 [K03209]
- EIF4B (103285332): eukaryotic translation initiation factor 4B isoform X1 [K03258]
- DROSHA (103305097): ribonuclease 3 isoform X1 [K03685; EC 3.1.26.3]
- PLAUR (103301415): urokinase plasminogen activator surface receptor isoform X1 [K03985]
- PRKACB (103284158): cAMP-dependent protein kinase catalytic subunit beta [K04345; EC 2.7.11.11]
- PRKACA (103300989): cAMP-dependent protein kinase catalytic subunit alpha isoform X2 [K04345; EC 2.7.11.11]
- EGFR (103294241): epidermal growth factor receptor [K04361; EC 2.7.10.1]
- FGFR1 (103290249): fibroblast growth factor receptor 1 isoform X1 [K04362; EC 2.7.10.1]
- GRB2 (103298291): growth factor receptor-bound protein 2 isoform X1 [K04364]
- BRAF (103294085): serine/threonine-protein kinase B-raf isoform X2 [K04365; EC 2.7.11.1]
- RAF1 (103295757): RAF proto-oncogene serine/threonine-protein kinase isoform X1 [K04366; EC 2.7.11.1]
- MAP2K1 (103283794): dual specificity mitogen-activated protein kinase kinase 1 isoform X2 [K04368; EC 2.7.12.2]
- MAP2K2 (103294231): dual specificity mitogen-activated protein kinase kinase 2 [K04369; EC 2.7.12.2]
- MAPK1 (103287001): mitogen-activated protein kinase 1 isoform X1 [K04371; EC 2.7.11.24]
- MAPK3 (103296283): mitogen-activated protein kinase 3 [K04371; EC 2.7.11.24]
- ELK1 (103296406): ETS domain-containing protein Elk-1 [K04375]
- MYC (103292358): myc proto-oncogene protein [K04377]
- FASLG (103289966): tumor necrosis factor ligand superfamily member 6 [K04389]
- FAS (103296397): tumor necrosis factor receptor superfamily member 6 [K04390]
- RAC1 (103299146): ras-related C3 botulinum toxin substrate 1 isoform X1 [K04392]
- 103286714: cell division control protein 42 homolog [K04393]
- 103289160: LOW QUALITY PROTEIN: cell division control protein 42 homolog [K04393]
- CDC42 (103291971): cell division control protein 42 homolog isoform X1 [K04393]
- PAK1 (103293618): serine/threonine-protein kinase PAK 1 [K04409; EC 2.7.11.1]
- FLNA (103302227): filamin-A isoform X1 [K04437]
- MAPK14 (103295508): mitogen-activated protein kinase 14 isoform X3 [K04441; EC 2.7.11.24]
- MAPK13 (103295577): mitogen-activated protein kinase 13 [K04441; EC 2.7.11.24]
- MAPK12 (103298650): mitogen-activated protein kinase 12 [K04441; EC 2.7.11.24]
- MAPK11 (103298707): mitogen-activated protein kinase 11 isoform X1 [K04441; EC 2.7.11.24]
- TP53 (103296897): cellular tumor antigen p53 isoform X2 [K04451]
- AKT2 (103284312): RAC-beta serine/threonine-protein kinase isoform X2 [K04456; EC 2.7.11.1]
- AKT3 (103293483): RAC-gamma serine/threonine-protein kinase [K04456; EC 2.7.11.1]
- AKT1 (103301793): RAC-alpha serine/threonine-protein kinase isoform X1 [K04456; EC 2.7.11.1]
- CCND1 (103290903): G1/S-specific cyclin-D1 [K04503]
- 103295254: transforming protein RhoA-like [K04513]
- RHOA (103298865): transforming protein RhoA [K04513]
- ROCK1 (103303158): rho-associated protein kinase 1 [K04514; EC 2.7.11.39]
- CAMK2G (103289578): calcium/calmodulin-dependent protein kinase type II subunit gamma isoform X1 [K04515; EC 2.7.11.17]
- CAMK2A (103295749): calcium/calmodulin-dependent protein kinase type II subunit alpha [K04515; EC 2.7.11.17]
- CAMK2D (103298154): calcium/calmodulin-dependent protein kinase type II subunit delta isoform X1 [K04515; EC 2.7.11.17]
- CAMK2B (103303624): calcium/calmodulin-dependent protein kinase type II subunit beta [K04515; EC 2.7.11.17]
- DCN (103288055): decorin [K04660]
- RPS6KB2 (103291072): ribosomal protein S6 kinase beta-2 [K04688; EC 2.7.11.1]
- RPS6KB1 (103293178): ribosomal protein S6 kinase beta-1 isoform X1 [K04688; EC 2.7.11.1]
- STAT3 (103293093): signal transducer and activator of transcription 3 isoform X1 [K04692]
- CBL (103293808): E3 ubiquitin-protein ligase CBL [K04707; EC 2.3.2.27]
- ITPR1 (103300420): inositol 1,4,5-trisphosphate receptor type 1 [K04958]
- ITPR2 (103285158): inositol 1,4,5-trisphosphate receptor type 2 [K04959]
- ITPR3 (103303043): inositol 1,4,5-trisphosphate receptor type 3 [K04960]
- ERBB2 (103297187): receptor tyrosine-protein kinase erbB-2 isoform X1 [K05083; EC 2.7.10.1]
- ERBB3 (103292412): receptor tyrosine-protein kinase erbB-3 [K05084; EC 2.7.10.1]
- ERBB4 (103289342): receptor tyrosine-protein kinase erbB-4 [K05085; EC 2.7.10.1]
- IGF1R (103301950): insulin-like growth factor 1 receptor [K05087; EC 2.7.10.1]
- KDR (103284973): vascular endothelial growth factor receptor 2 isoform X2 [K05098; EC 2.7.10.1]
- MET (103295948): hepatocyte growth factor receptor [K05099; EC 2.7.10.1]
- IL12B (103291598): interleukin-12 subunit beta [K05425]
- VEGFA (103296626): vascular endothelial growth factor A [K05448]
- IGF1 (103288953): insulin-like growth factor I isoform X1 [K05459]
- HGF (103293251): hepatocyte growth factor [K05460]
- ACTG1 (103298235): actin, cytoplasmic 2 [K05692]
- ACTB (103299154): actin, cytoplasmic 1 [K05692]
- PTPN6 (103289036): tyrosine-protein phosphatase non-receptor type 6 isoform X1 [K05697; EC 3.1.3.48]
- SRC (103293309): proto-oncogene tyrosine-protein kinase Src [K05704; EC 2.7.10.2]
- FN1 (103289335): fibronectin isoform X1 [K05717]
- ITGB1 (103299452): integrin beta-1 isoform X1 [K05719]
- PTK2 (103299759): focal adhesion kinase 1 isoform X3 [K05725; EC 2.7.10.2]
- VAV3 (103291132): guanine nucleotide exchange factor VAV3 [K05730]
- VAV2 (103296145): guanine nucleotide exchange factor VAV2 isoform X1 [K05730]
- VAV1 (103303157): proto-oncogene vav isoform X1 [K05730]
- TIAM1 (103289940): rho guanine nucleotide exchange factor TIAM1 [K05731]
- SLC9A1 (103291901): sodium/hydrogen exchanger 1 [K05742]
- PXN (103287102): paxillin isoform X1 [K05760]
- RDX (103303067): radixin isoform X1 [K05762]
- MSN (103302444): moesin [K05763]
- PLCG2 (103284403): 1-phosphatidylinositol 4,5-bisphosphate phosphodiesterase gamma-2 [K05859; EC 3.1.4.11]
- PLCE1 (103288414): 1-phosphatidylinositol 4,5-bisphosphate phosphodiesterase epsilon-1 [K05860; EC 3.1.4.11]
- HCLS1 (103290733): hematopoietic lineage cell-specific protein [K06106]
- CTTN (103302559): src substrate cortactin isoform X1 [K06106]
- PTCH1 (103297886): protein patched homolog 1 [K06225]
- SMO (103297333): smoothened homolog [K06226]
- COL1A2 (103292730): collagen alpha-2(I) chain [K06236]
- COL1A1 (103297064): collagen alpha-1(I) chain [K06236]
- VTN (103291706): vitronectin [K06251]
- HSPG2 (103292084): basement membrane-specific heparan sulfate proteoglycan core protein [K06255]
- CD44 (103290879): CD44 antigen [K06256]
- SDC1 (103283167): syndecan-1 isoform X1 [K06257]
- PPP1CC (103287049): serine/threonine-protein phosphatase PP1-gamma catalytic subunit isoform X2 [K06269; EC 3.1.3.16]
- PPP1CA (103290927): serine/threonine-protein phosphatase PP1-alpha catalytic subunit [K06269; EC 3.1.3.16]
- 103297381: serine/threonine-protein phosphatase PP1-gamma catalytic subunit B-like isoform X2 [K06269; EC 3.1.3.16]
- PPP1CB (103305499): serine/threonine-protein phosphatase PP1-beta catalytic subunit [K06269; EC 3.1.3.16]
- PPP1R12A (103288089): protein phosphatase 1 regulatory subunit 12A isoform X1 [K06270]
- PDPK1 (103290523): 3-phosphoinositide-dependent protein kinase 1 isoform X1 [K06276; EC 2.7.11.1]
- CAV1 (103295928): caveolin-1 isoform X2 [K06278]
- ITGA2 (103298090): integrin alpha-2 [K06481]
- ITGA5 (103285371): integrin alpha-5 [K06484]
- ITGAV (103290656): integrin alpha-V [K06487]
- ITGB3 (103293159): integrin beta-3 [K06493]
- CD63 (103292396): CD63 antigen [K06497]
- 129152071: CD63 antigen-like [K06497]
- ITGB5 (103298729): integrin beta-5 isoform X1 [K06588]
- CDKN1A (103295571): cyclin-dependent kinase inhibitor 1 [K06625]
- MDM2 (103292522): E3 ubiquitin-protein ligase Mdm2 isoform X1 [K06643; EC 2.3.2.27]
- MTOR (103295323): serine/threonine-protein kinase mTOR [K07203; EC 2.7.11.1]
- PTPN11 (103287068): tyrosine-protein phosphatase non-receptor type 11 isoform X1 [K07293; EC 3.1.3.48]
- ARHGEF12 (103293801): rho guanine nucleotide exchange factor 12 isoform X2 [K07532]
- KRAS (103285154): GTPase KRas isoform X1 [K07827]
- NRAS (103291212): GTPase NRas [K07828]
- RRAS (103297766): ras-related protein R-Ras [K07829]
- RRAS2 (103294676): ras-related protein R-Ras2 isoform X1 [K07830]
- 103303300: ras-related protein R-Ras2-like [K07830]
- MRAS (103296185): ras-related protein M-Ras [K07831]
- HPSE (103287993): heparanase [K07964; EC 3.2.1.166]
- HPSE2 (103288461): heparanase 2 [K07965; EC 3.2.1.-]
- EZR (103297934): ezrin [K08007]
- GPC1 (103283243): glypican-1 [K08107]
- GPC3 (103300091): glypican 3 [K08109]
- LUM (103288056): lumican [K08122]
- HIF1A (103283673): hypoxia-inducible factor 1-alpha [K08268]
- HBEGF (103286010): proheparin-binding EGF-like growth factor isoform X2 [K08523]
- ESR1 (103301582): estrogen receptor [K08550]
- ARAF (103296401): serine/threonine-protein kinase A-Raf [K08845; EC 2.7.11.1]
- TWIST2 (103283238): twist [K09069]
- TWIST1 (103292177): twist [K09069]
- TFAP4 (103286153): transcription factor AP-4 [K09108]
- ANK2 (103298153): ankyrin-2 isoform X1 [K09255]
- ANK3 (103289621): ankyrin-3 [K09259]
- HOXD10 (103283293): homrobox protein Hox-D10 [K09295]
- HSPB2 (103293775): heat shock protein beta-2 [K09543]
- GAB1 (103288090): GRB2-associated-binding protein 1 isoform X1 [K09593]
- TLR2 (103288450): toll-like receptor 2 [K10159]
- TLR4 (103295671): toll-like receptor 4 [K10160]
- NANOG (103285398): homeobox protein Nanog [K10164]
- 103288660: homeobox protein Nanog [K10164]
- ANK1 (103288174): ankyrin-1 isoform X1 [K10380]
- SHH (103299591): sonic hedgehog protein isoform X1 [K11988]
- IHH (103289304): indian hedgehog [K11989]
- PPP1R12B (103302945): protein phosphatase 1 regulatory subunit 12B isoform X3 [K12329]
- ARHGEF1 (103303218): rho guanine nucleotide exchange factor 1 [K12330]
- FRS2 (103298781): fibroblast growth factor receptor substrate 2 [K12461]
- DDX5 (103293131): probable ATP-dependent RNA helicase DDX5 isoform X2 [K12823; EC 5.6.2.7]
- CAV2 (103295927): caveolin-2 isoform X1 [K12958]
- CAV3 (103295265): caveolin-3 [K12959]
- TGFB1 (103284692): transforming growth factor beta-1 proprotein [K13375]
- TGFB2 (103293466): transforming growth factor beta-2 proprotein [K13376]
- IGF2 (103303256): insulin-like growth factor II [K13769]
- SDC2 (103292326): syndecan-2 [K16336]
- SDC4 (103304150): syndecan-4 [K16338]
- IQGAP1 (103303003): ras GTPase-activating-like protein IQGAP1 [K16848]
- THBS1 (103287300): thrombospondin-1 [K16857]
- PDCD4 (103288559): programmed cell death protein 4 [K16865]
- TIMP3 (103288916): metalloproteinase inhibitor 3 [K16866]
- NUDT16L1 (103286142): NUDT16-like protein 1 [K16867]
- ROCK2 (103305588): rho-associated protein kinase 2 [K17388; EC 2.7.11.39]
- PPP1R12C (103303380): protein phosphatase 1 regulatory subunit 12C isoform X1 [K17457]
- FGF2 (129149245): fibroblast growth factor 2 [K18497]
- PRKCB (103296210): protein kinase C beta type isoform X1 [K19662; EC 2.7.11.13]
- PRKCG (103303678): protein kinase C gamma type [K19663; EC 2.7.11.13]
